# Sulfur metabolism - Campylobacter armoricus
KEGG pathway carm00920
Organism: Campylobacter armoricus (Prokaryotes > Bacteria > Campylobacterota > Campylobacter)
Genes are placed on KEGG's reference pathway by orthology. The organism may not use every step.
Class: Metabolism > Energy metabolism

Sulfur is an essential element for life and the metabolism of organic sulfur compounds plays an important role in the global sulfur cycle. Sulfur occurs in various oxidation states ranging from +6 in sulfate to -2 in sulfide (H2S). Sulfate reduction can occur in both an energy consuming assimilatory pathway and an energy producing dissimilatory pathway. The assimilatory pathway, which is found in a wide range of organisms, produces reduced sulfur compounds for the biosynthesis of S-containing amino acids and does not lead to direct excretion of sulfide. In the dissimilatory pathway, which is restricted to obligatory anaerobic bacterial and archaeal lineages, sulfate (or sulfur) is the terminal electron acceptor of the respiratory chain producing large quantities of inorganic sulfide. Both pathways start from the activation of sulfate by reaction with ATP to form adenylyl sulfate (APS). In the assimilatory pathway APS is converted to 3'-phosphoadenylyl sulfate (PAPS) and then reduced to sulfite, and sulfite is further reduced to sulfide by the assimilatory sulfite reductase. In the dissimilatory pathway APS is directly reduced to sulfite, and sulfite is further reduced to sulfide by the dissimilatory sulfite reductase. The capacity for oxidation of sulfur is quite widespread among bacteria and archaea, comprising phototrophs and chemolithoautotrophs. The SOX (sulfur-oxidation) system is a well-known sulfur oxidation pathway and is found in both photosynthetic and non-photosynthetic sulfur-oxidizing bacteria. Green sulfur bacteria and purple sulfur bacteria carry out anoxygenic photosynthesis with reduced sulfur compounds such as sulfide and elemental sulfur, as well as thiosulfate (in some species with the SOX system), as the electron donor for photoautotrophic growth. In some chemolithoautotrophic sulfur oxidizers (such as Thiobacillus denitrificans), it has been suggested that dissimilatory sulfur reduction enzymes operate in the reverse direction, forming a sulfur oxidation pathway from sulfite to APS and then to sulfate.

## Cysteine biosynthesis, serine => cysteine (module M00021, complete in this genome)
1. L-Serine => O-Acetyl-L-serine. L-Serine + Acetyl-CoA <=> O-Acetyl-L-serine + CoA (R00586, EC 2.3.1.30). Catalysed by serine O-acetyltransferase: cysE (CARM_0823).
2. O-Acetyl-L-serine + Hydrogen sulfide => L-Cysteine. O-Acetyl-L-serine + Hydrogen sulfide <=> L-Cysteine + Acetate (R00897, EC 2.5.1.47). Catalysed by cysteine synthase: cysK (CARM_1251).

## Further reactions
* Sulfate <=> Adenylyl sulfate. ATP + Sulfate <=> Diphosphate + Adenylyl sulfate (R00529, EC 2.7.7.4). Catalysed by sulfate adenylyltransferase subunit 1: cysN (CARM_0285); sulfate adenylyltransferase subunit 2: cysD (CARM_0284); sulfate adenylyltransferase: sat (CARM_0216).
* Adenylyl sulfate => 3'-Phosphoadenylyl sulfate. ATP + Adenylyl sulfate <=> ADP + 3'-Phosphoadenylyl sulfate (R00509, EC 2.7.1.25). Catalysed by adenylylsulfate kinase: CARM_0287.
* 3'-Phosphoadenylyl sulfate => Adenylyl sulfate. 3'-Phosphoadenylyl sulfate + H2O <=> Adenylyl sulfate + Orthophosphate (R00508, EC 3.1.3.7). Catalysed by 3'(2'), 5'-bisphosphate nucleotidase: cysQ (CARM_0124).

## Modules complete in this genome
* Cysteine biosynthesis, serine => cysteine (M00021)
